Pathway: Phenazine biosynthesis - Paracoccus mutanolyticus
KEGG pathway pmut00405
Organism: Paracoccus mutanolyticus (Prokaryotes > Bacteria > Alphaproteobacteria > Paracoccus)
Genes are placed on KEGG's reference pathway by orthology. The organism may not use every step.
Only part of this genome's gene assignments is listed here.
Class: Metabolism > Biosynthesis of other secondary metabolites

Reactions:
  Chorismate => Anthranilate. Chorismate + L-Glutamine <=> Anthranilate + Pyruvate + L-Glutamate (R00986, EC 4.1.3.27). Catalysed by anthranilate synthase component II: DPM13_13940.
